Lacto-N-neotetraose biosynthesis in Paraburkholderia ultramafica

Class: Glycan metabolism. Proteins placed by automatic annotation (unreviewed entries).

Other members. Genes: LMG28614_00355 (A0A6S7AT93)
